A KEGG organism pathway
Organism: Penicillium oxalicum (Eukaryotes > Fungi > Ascomycetes > Eurotiomycetes)
Derived from the reference map by orthology, which does not show that the pathway is active here.
Only part of this genome's gene assignments is listed here.

Genes
- POX_c04425: Ribosome-associated molecular chaperone SSB1 [K03283]
- POX_e06400: Heat shock 70 kDa protein [K03283]
- POX_c04433: Peptidyl-prolyl cis-trans isomerase H [K09567; EC 5.2.1.8]
- POX_d05474: hypothetical protein [K10599; EC 2.3.2.27]
- POX_b02300: Small nuclear ribonucleoprotein-associated protein B [K11086]
- POX_f08079: Small nuclear ribonucleoprotein Sm D3 [K11088]
- POX_e06220: Small nuclear ribonucleoprotein E [K11097]
- POX_d05154: putative small nuclear ribonucleoprotein F [K11098]
- POX_h09845: Small nuclear ribonucleoprotein G [K11099]
- POX_h09878: Sm-like protein LSM2 [K12621]
- POX_d05375: putative U6 snRNA-associated Sm-like protein LSm3 [K12622]
- POX_e07220: U6 snRNA-associated Sm-like protein LSm4 [K12623]
- POX_c04287: putative U6 snRNA-associated Sm-like protein LSm5 [K12624]
- POX_e06508: U6 snRNA-associated Sm-like protein LSm6 [K12625]
- POX_c03753: U6 snRNA-associated Sm-like protein LSm7 [K12626]
- POX_c03802: Sm-like protein LSM1B [K12627]
- POX_h09624: hypothetical protein [K12662]
- POX_f07494: Peptidyl-prolyl cis-trans isomerase-like 1 [K12733; EC 5.2.1.8]
- POX_d05686: Pre-mRNA-processing ATP-dependent RNA helicase prp5 [K12811; EC 5.6.2.7]
- POX_f07545: ATP-dependent RNA helicase sub2 [K12812; EC 5.6.2.7]
- POX_f08183: Pre-mRNA-splicing factor ATP-dependent RNA helicase-like protein cdc28 [K12813; EC 5.6.2.6]
- POX_e06862: Pre-mRNA-splicing factor ATP-dependent RNA helicase PRP16 [K12815; EC 5.6.2.6]
- POX_b02519: Pre-mRNA-processing factor [K12816]
- POX_d05491: ATP-dependent RNA helicase DHX8 [K12818; EC 5.6.2.6]
- POX_d05271: Pre-mRNA-splicing factor ATP-dependent RNA helicase PRP43 [K12820; EC 5.6.2.6]
- POX_d05640: hypothetical protein [K12821]
- POX_a01849: Pre-mRNA-splicing factor rse1 [K12830]
- POX_d05650: Pre-mRNA-processing factor 31 [K12844]
- POX_f07678: hypothetical protein [K12846]
- POX_a00609: Pre-mRNA-splicing factor [K12849]
- POX_h09641: Activating signal cointegrator 1 complex subunit 3 [K12854; EC 5.6.2.6]
- POX_b02102: U5 small nuclear ribonucleoprotein 40 kDa protein [K12857]
- POX_b02467: Pre-mRNA-splicing ATP-dependent RNA helicase prp28 [K12858; EC 5.6.2.7]
- POX_d05853: Pre-mRNA-splicing factor cef1 [K12860]
- POX_e06673: hypothetical protein [K12861]
- POX_d05572: Pre-mRNA-splicing factor prp46 [K12862]
- POX_d05297: Pre-mRNA-splicing factor syf1 [K12867]
- POX_g09271: Pre-mRNA-splicing factor slt11 [K12872]
- POX_b02663: RNA-binding protein 8A [K12876]
- POX_c04114: Protein mago nashi [K12877]
- POX_b02208: hypothetical protein [K12878]
- POX_a00269: hypothetical protein [K12879]
- POX_a01441: hypothetical protein [K12880]
- POX_a00379: hypothetical protein [K12881]
- POX_d05177: mRNA export protein mlo3 [K12881]
- POX_c04471: hypothetical protein [K12882]
- POX_f08297: Nuclear cap-binding protein subunit 2 [K12883]
- POX_a00090: ATP-dependent RNA helicase FAL1 [K13025; EC 5.6.2.7]
- POX_b02509: hypothetical protein [K13174]

This pathway is Spliceosome - Penicillium oxalicum.
KEGG pathway pou03040
Class: Genetic Information Processing > Transcription
